Organism: Virgibacillus necropolis. Proteins placed by automatic annotation (unreviewed entries).

Sub-pathway: L-ectoine from L-aspartate 4-semialdehyde
Step 1 of 3: diaminobutyrate--2-oxoglutarate transaminase (EC 2.6.1.76). Genes: ectB (CFK40_05420, A0A221MA00), CFK40_12450 (A0A221MDQ8)
  L-2,4-diaminobutanoate + 2-oxoglutarate = L-aspartate 4-semialdehyde + L-glutamate [RHEA:11160]
Step 2 of 3: diaminobutyrate acetyltransferase (EC 2.3.1.178). Genes: ectA (CFK40_05415, A0A221MA13)
  L-2,4-diaminobutanoate + acetyl-CoA = (2S)-4-acetamido-2-aminobutanoate + CoA + H(+) [RHEA:16901]
Step 3 of 3: ectoine synthase (EC 4.2.1.108). Genes: ectC (CFK40_05425, A0A221MA32)
  (2S)-4-acetamido-2-aminobutanoate = L-ectoine + H2O [RHEA:17281]

Pathway: ectoine biosynthesis (amine and polyamine biosynthesis) in Virgibacillus necropolis.
